FMN biosynthesis in Bucorvus abyssinicus

Class: Cofactor biosynthesis. Proteins placed by automatic annotation (unreviewed entries).

Sub-pathway: FMN from riboflavin (ATP route)
Step 1 of 1: riboflavin kinase (EC 2.7.1.26). Genes: Rfk (BUCABY_R13011, A0A7K4Z671)
  riboflavin + ATP = FMN + ADP + H(+) [RHEA:14357]
